# Peptidoglycan biosynthesis - Phenylobacterium montanum
KEGG pathway caul00550
Organism: Phenylobacterium montanum (Prokaryotes > Bacteria > Alphaproteobacteria > Phenylobacterium)
Genes are placed on KEGG's reference pathway by orthology. The organism may not use every step.
Class: Metabolism > Glycan biosynthesis and metabolism

Reactions
* UDP-N-acetyl-alpha-D-glucosamine => UDP-N-acetyl-3-(1-carboxyvinyl)-D-glucosamine. Phosphoenolpyruvate + UDP-N-acetyl-alpha-D-glucosamine <=> UDP-N-acetyl-3-(1-carboxyvinyl)-D-glucosamine + Orthophosphate (R00660, EC 2.5.1.7). Catalysed by UDP-N-acetylglucosamine 1-carboxyvinyltransferase: murA (KCG34_04660).
* UDP-N-acetyl-3-(1-carboxyvinyl)-D-glucosamine => UDP-N-acetylmuramate. UDP-N-acetylmuramate + NAD+ <=> UDP-N-acetyl-3-(1-carboxyvinyl)-D-glucosamine + NADH + H+ (R03191, EC 1.3.1.98). Catalysed by UDP-N-acetylmuramate dehydrogenase: murB (KCG34_22350).
* UDP-N-acetylmuramate => UDP-N-acetylmuramoyl-L-alanine. ATP + UDP-N-acetylmuramate + L-Alanine <=> ADP + Orthophosphate + UDP-N-acetylmuramoyl-L-alanine (R03193, EC 6.3.2.8). Catalysed by UDP-N-acetylmuramate--alanine ligase: KCG34_22345.
* UDP-N-acetylmuramoyl-L-alanine => UDP-N-acetylmuramoyl-L-alanyl-D-glutamate. ATP + UDP-N-acetylmuramoyl-L-alanine + D-Glutamate <=> ADP + Orthophosphate + UDP-N-acetylmuramoyl-L-alanyl-D-glutamate (R02783, EC 6.3.2.9). Catalysed by UDP-N-acetylmuramoylalanine--D-glutamate ligase: KCG34_22310.
* UDP-N-acetylmuramoyl-L-alanyl-gamma-D-glutamyl-L-lysine + D-Alanyl-D-alanine => UDPMurNAc(oyl-L-Ala-D-gamma-Glu-L-Lys-D-Ala-D-Ala). ATP + UDP-N-acetylmuramoyl-L-alanyl-gamma-D-glutamyl-L-lysine + D-Alanyl-D-alanine <=> ADP + Orthophosphate + UDPMurNAc(oyl-L-Ala-D-gamma-Glu-L-Lys-D-Ala-D-Ala) (R04573, EC 6.3.2.10). Catalysed by UDP-N-acetylmuramoyl-tripeptide--D-alanyl-D-alanine ligase: murF (KCG34_22300).
* UDPMurNAc(oyl-L-Ala-D-gamma-Glu-L-Lys-D-Ala-D-Ala) + di-trans,poly-cis-Undecaprenyl phosphate => MurAc(oyl-L-Ala-D-gamma-Glu-L-Lys-D-Ala-D-Ala)-diphospho-undecaprenol. UDPMurNAc(oyl-L-Ala-D-gamma-Glu-L-Lys-D-Ala-D-Ala) + di-trans,poly-cis-Undecaprenyl phosphate <=> UMP + MurAc(oyl-L-Ala-D-gamma-Glu-L-Lys-D-Ala-D-Ala)-diphospho-undecaprenol (R05629, EC 2.7.8.13). Catalysed by phospho-N-acetylmuramoyl-pentapeptide-transferase: KCG34_22305.
* MurAc(oyl-L-Ala-D-gamma-Glu-L-Lys-D-Ala-D-Ala)-diphospho-undecaprenol => Undecaprenyl-diphospho-N-acetylmuramoyl-(N-acetylglucosamine)-L-alanyl-gamma-D-glutamyl-L-lysyl-D-alanyl-D-alanine. MurAc(oyl-L-Ala-D-gamma-Glu-L-Lys-D-Ala-D-Ala)-diphospho-undecaprenol + UDP-N-acetyl-alpha-D-glucosamine <=> Undecaprenyl-diphospho-N-acetylmuramoyl-(N-acetylglucosamine)-L-alanyl-gamma-D-glutamyl-L-lysyl-D-alanyl-D-alanine + UDP (R05662, EC 2.4.1.227). Catalysed by UDP-N-acetylglucosamine--N-acetylmuramyl-(pentapeptide) pyrophosphoryl-undecaprenol N-acetylglucosamine transferase: murG (KCG34_22320).
* UDP-N-acetylmuramoyl-L-alanyl-D-glutamate => UDP-N-acetylmuramoyl-L-alanyl-gamma-D-glutamyl-meso-2,6-diaminopimelate. ATP + UDP-N-acetylmuramoyl-L-alanyl-D-glutamate + meso-2,6-Diaminoheptanedioate <=> ADP + Orthophosphate + UDP-N-acetylmuramoyl-L-alanyl-gamma-D-glutamyl-meso-2,6-diaminopimelate (R02788, EC 6.3.2.13). Catalysed by UDP-N-acetylmuramoyl-L-alanyl-D-glutamate--2,6-diaminopimelate ligase: KCG34_22295.
* UDP-N-acetylmuramoyl-L-alanyl-gamma-D-glutamyl-meso-2,6-diaminopimelate + D-Alanyl-D-alanine => UDP-N-acetylmuramoyl-L-alanyl-D-glutamyl-6-carboxy-L-lysyl-D-alanyl-D-alanine. ATP + UDP-N-acetylmuramoyl-L-alanyl-gamma-D-glutamyl-meso-2,6-diaminopimelate + D-Alanyl-D-alanine <=> ADP + Orthophosphate + UDP-N-acetylmuramoyl-L-alanyl-D-glutamyl-6-carboxy-L-lysyl-D-alanyl-D-alanine (R04617, EC 6.3.2.10). Catalysed by UDP-N-acetylmuramoyl-tripeptide--D-alanyl-D-alanine ligase: murF.
* UDP-N-acetylmuramoyl-L-alanyl-D-glutamyl-6-carboxy-L-lysyl-D-alanyl-D-alanine + di-trans,poly-cis-Undecaprenyl phosphate => Undecaprenyl-diphospho-N-acetylmuramoyl-L-alanyl-D-glutamyl-meso-2,6-diaminopimeloyl-D-alanyl-D-alanine. UDP-N-acetylmuramoyl-L-alanyl-D-glutamyl-6-carboxy-L-lysyl-D-alanyl-D-alanine + di-trans,poly-cis-Undecaprenyl phosphate <=> UMP + Undecaprenyl-diphospho-N-acetylmuramoyl-L-alanyl-D-glutamyl-meso-2,6-diaminopimeloyl-D-alanyl-D-alanine (R05630, EC 2.7.8.13). Catalysed by phospho-N-acetylmuramoyl-pentapeptide-transferase: KCG34_22305.
* Undecaprenyl-diphospho-N-acetylmuramoyl-L-alanyl-D-glutamyl-meso-2,6-diaminopimeloyl-D-alanyl-D-alanine => Undecaprenyl-diphospho-N-acetylmuramoyl-(N-acetylglucosamine)-L-alanyl-D-glutamyl-meso-2,6-diaminopimeloyl-D-alanyl-D-alanine. Undecaprenyl-diphospho-N-acetylmuramoyl-L-alanyl-D-glutamyl-meso-2,6-diaminopimeloyl-D-alanyl-D-alanine + UDP-N-acetyl-alpha-D-glucosamine <=> Undecaprenyl-diphospho-N-acetylmuramoyl-(N-acetylglucosamine)-L-alanyl-D-glutamyl-meso-2,6-diaminopimeloyl-D-alanyl-D-alanine + UDP (R05032, EC 2.4.1.227). Catalysed by UDP-N-acetylglucosamine--N-acetylmuramyl-(pentapeptide) pyrophosphoryl-undecaprenol N-acetylglucosamine transferase: murG.
* UDP-N-acetyl-3-(1-carboxyvinyl)-D-glucosamine => UDP-N-acetylmuramate. UDP-N-acetylmuramate + NADP+ <=> UDP-N-acetyl-3-(1-carboxyvinyl)-D-glucosamine + NADPH + H+ (R03192, EC 1.3.1.98). Catalysed by UDP-N-acetylmuramate dehydrogenase: murB.
* D-Alanine <=> D-Alanyl-D-alanine. ATP + 2 D-Alanine <=> ADP + Orthophosphate + D-Alanyl-D-alanine (R01150, EC 6.3.2.4). Catalysed by D-alanine-D-alanine ligase: KCG34_20835.
* trans,trans-Farnesyl diphosphate => di-trans,poly-cis-Undecaprenyl diphosphate. trans,trans-Farnesyl diphosphate + 8 Isopentenyl diphosphate <=> di-trans,poly-cis-Undecaprenyl diphosphate + 8 Diphosphate (R06447, EC 2.5.1.31). Catalysed by undecaprenyl diphosphate synthase: uppS (KCG34_01065).
* di-trans,poly-cis-Undecaprenyl diphosphate => di-trans,poly-cis-Undecaprenyl phosphate. di-trans,poly-cis-Undecaprenyl diphosphate + H2O <=> di-trans,poly-cis-Undecaprenyl phosphate + Orthophosphate (R05627, EC 3.6.1.27). Catalysed by undecaprenyl-diphosphatase: KCG34_14100.

Other genes on the map
* mtgA (KCG34_15885): monofunctional biosynthetic peptidoglycan transglycosylase [K03814; EC 2.4.99.28]
* KCG34_04220: PBP1A family penicillin-binding protein [K05366; EC 2.4.99.28, 3.4.16.4]
* KCG34_13425: PBP1A family penicillin-binding protein [K05366; EC 2.4.99.28, 3.4.16.4]
* KCG34_15760: penicillin-binding protein 1A [K05366; EC 2.4.99.28, 3.4.16.4]
* KCG34_24490: penicillin-binding protein 1A [K05366; EC 2.4.99.28, 3.4.16.4]
* pbpC (KCG34_18410): penicillin-binding protein 1C [K05367; EC 2.4.99.28]
* KCG34_22315: cell division protein FtsW [K03588; EC 2.4.99.28]
* rodA (KCG34_09045): rod shape-determining protein RodA [K05837; EC 2.4.99.28]
* mrdA (KCG34_09050): penicillin-binding protein 2 [K05515; EC 3.4.16.4]
* KCG34_22290: penicillin-binding protein 2 [K03587; EC 3.4.16.4]
* KCG34_00740: D-alanyl-D-alanine carboxypeptidase [K07258; EC 3.4.16.4]
* KCG34_19585: D-alanyl-D-alanine carboxypeptidase family protein [K07260; EC 3.4.17.14]
